A KEGG organism pathway
Organism: Klebsiella ornithinolytica S12 (Prokaryotes > Bacteria > Enterobacteria > Klebsiella)
Derived from the reference map by orthology, which does not show that the pathway is active here.

Genes
TE10_18630: cystine transporter subunit [K02424]
TE10_23995: amino acid ABC transporter substrate-binding protein [K02424]
TE10_24380: RNA polymerase sigma factor RpoD [K03086]
TE10_25020: RNA polymerase factor sigma-54 [K03092]

This pathway is Flagellar assembly - Klebsiella ornithinolytica S12.
KEGG pathway ron02040
Class: Cellular Processes > Cell motility
